Chlorocyclohexane and chlorobenzene degradation - Yersinia canariae
KEGG pathway yca00361
Organism: Yersinia canariae (Prokaryotes > Bacteria > Enterobacteria > Yersinia)
The steps and any description are KEGG's general ones. This genome's genes are matched to them by orthology.
Only part of this genome's gene assignments is listed here.
Class: Metabolism > Xenobiotics biodegradation and metabolism

Reactions:
- 2,5-Dichloro-carboxymethylenebut-2-en-4-olide => 2,5-Dichloro-4-oxohex-2-enedioate. 2,5-Dichloro-carboxymethylenebut-2-en-4-olide + H2O <=> 2,5-Dichloro-4-oxohex-2-enedioate (R06835, EC 3.1.1.45). Catalysed by carboxymethylenebutenolidase: F0T03_01700.
- cis-2-Chloro-4-carboxymethylenebut-2-en-1,4-olide => 2-Chloromaleylacetate. cis-2-Chloro-4-carboxymethylenebut-2-en-1,4-olide + H2O <=> 2-Chloromaleylacetate (R05511, EC 3.1.1.45). Catalysed by carboxymethylenebutenolidase: F0T03_01700.
- trans-4-Carboxymethylenebut-2-en-4-olide => 2-Maleylacetate. trans-4-Carboxymethylenebut-2-en-4-olide + H2O <=> 2-Maleylacetate (R06838, EC 3.1.1.45). Catalysed by carboxymethylenebutenolidase: F0T03_01700.
- cis-4-Carboxymethylenebut-2-en-4-olide => 2-Maleylacetate. cis-4-Carboxymethylenebut-2-en-4-olide + H2O <=> 2-Maleylacetate (R03893, EC 3.1.1.45). Catalysed by carboxymethylenebutenolidase: F0T03_01700.
- Protoanemonin => cis-Acetylacrylate. Protoanemonin + H2O <=> cis-Acetylacrylate (R05510, EC 3.1.1.45). Catalysed by carboxymethylenebutenolidase: F0T03_01700.
- 2,3,5-Trichlorodienelactone => 2,3,5-Trichloromaleylacetate. 2,3,5-Trichlorodienelactone + H2O <=> 2,3,5-Trichloromaleylacetate (R09136, EC 3.1.1.45). Catalysed by carboxymethylenebutenolidase: F0T03_01700.
